Malonyl-CoA biosynthesis in Lyngbya aestuarii BL J

Class: Lipid metabolism. Proteins placed by automatic annotation (unreviewed entries).

Sub-pathway: malonyl-CoA from acetyl-CoA
Step 1 of 1: biotin carboxylase (EC 6.3.4.14). Genes: accC (M595_4269, U7QFC3)
  N(6)-biotinyl-L-lysyl-[protein] + hydrogencarbonate + ATP = N(6)-carboxybiotinyl-L-lysyl-[protein] + ADP + phosphate + H(+) [RHEA:13501]
Step 1 of 1: acetyl-CoA carboxytransferase (EC 2.1.3.15). Genes: accD (M595_2251, U7QMY2), accA (M595_0764, U7QN12)
  N(6)-carboxybiotinyl-L-lysyl-[protein] + acetyl-CoA = N(6)-biotinyl-L-lysyl-[protein] + malonyl-CoA [RHEA:54728]
